MapMan bin: Protein homeostasis > proteolysis > serine-type peptidase activities > S8-class protease (subtilisin) families > protease (SBT5)
Species: Avicennia marina
Database: MapMan bin assignment (PLAZA 5.0)
Identifier: 19.4.2.1.5
Parent bin: Protein homeostasis > proteolysis > serine-type peptidase activities > S8-class protease (subtilisin) families

Genes assigned to this bin (5):
- MSTRG.16070
- MSTRG.16979
- MSTRG.7450
- MSTRG.1167
- MSTRG.6737
